Organism: Acinetobacter shaoyimingii. Proteins placed by automatic annotation (unreviewed entries).

Sub-pathway: CMP-3-deoxy-D-manno-octulosonate from 3-deoxy-D-manno-octulosonate and CTP
Step 1 of 1: 3-deoxy-manno-octulosonate cytidylyltransferase (EC 2.7.7.38). Genes: kdsB (G8E00_09545, A0A6G8RWE6)
  3-deoxy-alpha-D-manno-oct-2-ulosonate + CTP = CMP-3-deoxy-beta-D-manno-octulosonate + diphosphate [RHEA:23448]

Pathway: CMP-3-deoxy-D-manno-octulosonate biosynthesis (nucleotide-sugar biosynthesis) in Acinetobacter shaoyimingii.
